A KEGG organism pathway
Organism: Protaetiibacter sp. SSC-01 (Prokaryotes > Bacteria > Actinomycetota > Protaetiibacter)
Projected from a reference pathway through KEGG orthologs, so not all of it need apply to this organism.
Only part of this genome's gene assignments is listed here.

[Reactions]
  L-Aspartate 4-semialdehyde <=> L-Homoserine. L-Homoserine + NAD+ <=> L-Aspartate 4-semialdehyde + NADH + H+ (R01773, EC 1.1.1.3). Catalysed by homoserine dehydrogenase: H4J02_05790.
  L-Aspartate 4-semialdehyde <=> L-Homoserine. L-Homoserine + NADP+ <=> L-Aspartate 4-semialdehyde + NADPH + H+ (R01775, EC 1.1.1.3). Catalysed by homoserine dehydrogenase: H4J02_05790.
  L-Homoserine <=> O-Succinyl-L-homoserine. Succinyl-CoA + L-Homoserine <=> CoA + O-Succinyl-L-homoserine (R01777, EC 2.3.1.46). Catalysed by homoserine O-acetyltransferase/O-succinyltransferase: H4J02_05605.
  L-Serine + L-Homocysteine => L-Cystathionine. L-Serine + L-Homocysteine <=> L-Cystathionine + H2O (R01290, EC 4.2.1.22). Catalysed by cystathionine beta-synthase: H4J02_12060.
  L-Homoserine => O-Acetyl-L-homoserine. Acetyl-CoA + L-Homoserine <=> CoA + O-Acetyl-L-homoserine (R01776, EC 2.3.1.31). Catalysed by homoserine O-acetyltransferase/O-succinyltransferase: H4J02_05605.
  2-Oxobutanoate <=> (S)-2-Aminobutanoate. (S)-2-Aminobutanoate + 2-Oxoglutarate <=> 2-Oxobutanoate + L-Glutamate (R10991, EC 2.6.1.42). Catalysed by branched-chain amino acid aminotransferase: H4J02_10850.
  3-Phosphonooxypyruvate <=> 3-Phospho-D-glycerate. 3-Phospho-D-glycerate + NAD+ <=> 3-Phosphonooxypyruvate + NADH + H+ (R01513, EC 1.1.1.95). Catalysed by D-3-phosphoglycerate dehydrogenase / 2-oxoglutarate reductase: H4J02_10870.

Name of this pathway: Cysteine and methionine metabolism - Protaetiibacter sp. SSC-01
KEGG pathway proa00270
Class: Metabolism > Amino acid metabolism
